Wighteone and luteone biosynthesis

Organism: Cucumis sativus
Source: Plant Reactome R-CSA-1119472; GO: flavonoid phytoalexin biosynthetic process (GO:0009716)

Inferred computationally, by protein orthology, from the curated rice pathway; names of forms and residue numbers follow that pathway's proteins.

Part of: Secondary metabolism

Steps, following the curated links (steps without a link are placed after those that make their inputs):

Step 1: genistein+dimethylallyl-PP->lupiwighteone+diphosphate
Reaction: genistein + DMAPP => lupiwighteone + PPi
Takes place in: cytosol
Where:
  DMAPP = prenyl diphosphate
Next: step 2, step 3

Step 2: genistein+dimethylallyl-PP->isowighteone+diphosphate
Reaction: genistein + DMAPP => isowighteone + PPi
Takes place in: cytosol
Next: step 3

Step 3: genistein+dimethylallyl-PP->wighteone+diphosphate
Reaction: genistein + DMAPP => wighteone + PPi
Takes place in: cytosol

Step 4: 2'-hydroxygenistein+dimethylallyl-PP->luteone+diphosphate
Reaction: 2'-hydroxygenistein + DMAPP => luteone + PPi
Takes place in: cytosol

Step 5: 2'-hydroxygenistein+dimethylallyl-PP->phaseoluteone+diphosphate
Reaction: 2'-hydroxygenistein + DMAPP => phaseoluteone + PPi
Takes place in: cytosol